A KEGG organism pathway
Organism: Pediococcus acidilactici (Prokaryotes > Bacteria > Bacilli > Pediococcus)
The steps and any description are KEGG's general ones. This genome's genes are matched to them by orthology.

Reactions
* Chloroacetic acid => Glycolate. Chloroacetic acid + H2O <=> Glycolate + Hydrochloric acid (R05287, EC 3.8.1.2). Catalysed by 2-haloacid dehalogenase: A4V11_05530.
* trans-3-Chloro-2-propene-1-ol => trans-3-Chloroallyl aldehyde. trans-3-Chloro-2-propene-1-ol + NAD+ <=> trans-3-Chloroallyl aldehyde + NADH + H+ (R05233, EC 1.1.1.1). Catalysed by alcohol dehydrogenase, propanol-preferring: adhP (A4V11_05065).
* cis-3-Chloro-2-propene-1-ol => cis-3-Chloroallyl aldehyde. cis-3-Chloro-2-propene-1-ol + NAD+ <=> cis-3-Chloroallyl aldehyde + NADH + H+ (R05234, EC 1.1.1.1). Catalysed by alcohol dehydrogenase, propanol-preferring: adhP.

The pathway described above: Chloroalkane and chloroalkene degradation - Pediococcus acidilactici
KEGG pathway paci00625
Class: Metabolism > Xenobiotics biodegradation and metabolism
